Lysine biosynthesis - Phenylobacterium parvum
KEGG pathway phb00300
Organism: Phenylobacterium parvum (Prokaryotes > Bacteria > Alphaproteobacteria > Phenylobacterium)
Projected from a reference pathway through KEGG orthologs, so not all of it need apply to this organism.
Only part of this genome's gene assignments is listed here.
Class: Metabolism > Amino acid metabolism

Reactions
meso-2,6-Diaminoheptanedioate => L-Lysine. meso-2,6-Diaminoheptanedioate <=> L-Lysine + CO2 (R00451, EC 4.1.1.20). Catalysed by diaminopimelate decarboxylase: lysA (HYN04_02165).
2,3,4,5-Tetrahydrodipicolinate => N-Succinyl-2-L-amino-6-oxoheptanedioate. Succinyl-CoA + 2,3,4,5-Tetrahydrodipicolinate + H2O <=> CoA + N-Succinyl-2-L-amino-6-oxoheptanedioate (R04365, EC 2.3.1.117). Catalysed by 2,3,4,5-tetrahydropyridine-2,6-dicarboxylate N-succinyltransferase: dapD (HYN04_11530).
N-Succinyl-2-L-amino-6-oxoheptanedioate <=> N-Succinyl-LL-2,6-diaminoheptanedioate. N-Succinyl-LL-2,6-diaminoheptanedioate + 2-Oxoglutarate <=> N-Succinyl-2-L-amino-6-oxoheptanedioate + L-Glutamate (R04475, EC 2.6.1.17). Catalysed by acetylornithine/N-succinyldiaminopimelate aminotransferase: HYN04_02390; N-succinyldiaminopimelate aminotransferase: HYN04_01340.
N-Succinyl-LL-2,6-diaminoheptanedioate => LL-2,6-Diaminoheptanedioate. N-Succinyl-LL-2,6-diaminoheptanedioate + H2O <=> Succinate + LL-2,6-Diaminoheptanedioate (R02734, EC 3.5.1.18). Catalysed by succinyl-diaminopimelate desuccinylase: HYN04_11525.
meso-2,6-Diaminoheptanedioate => UDP-N-acetylmuramoyl-L-alanyl-gamma-D-glutamyl-meso-2,6-diaminopimelate. ATP + UDP-N-acetylmuramoyl-L-alanyl-D-glutamate + meso-2,6-Diaminoheptanedioate <=> ADP + Orthophosphate + UDP-N-acetylmuramoyl-L-alanyl-gamma-D-glutamyl-meso-2,6-diaminopimelate (R02788, EC 6.3.2.13). Catalysed by UDP-N-acetylmuramoyl-L-alanyl-D-glutamate--2,6-diaminopimelate ligase: HYN04_04080.
UDP-N-acetylmuramoyl-L-alanyl-gamma-D-glutamyl-meso-2,6-diaminopimelate => UDP-N-acetylmuramoyl-L-alanyl-D-glutamyl-6-carboxy-L-lysyl-D-alanyl-D-alanine. ATP + UDP-N-acetylmuramoyl-L-alanyl-gamma-D-glutamyl-meso-2,6-diaminopimelate + D-Alanyl-D-alanine <=> ADP + Orthophosphate + UDP-N-acetylmuramoyl-L-alanyl-D-glutamyl-6-carboxy-L-lysyl-D-alanyl-D-alanine (R04617, EC 6.3.2.10). Catalysed by UDP-N-acetylmuramoyl-tripeptide--D-alanyl-D-alanine ligase: HYN04_04085.

Modules complete in this genome
Lysine biosynthesis, succinyl-DAP pathway, aspartate => lysine (M00016)
